Organism: Calycomorphotria hydatis. Proteins placed by automatic annotation (unreviewed entries).

Sub-pathway: D-glycero-alpha-D-manno-heptose 7-phosphate and D-glycero-beta-D-manno-heptose 7-phosphate from sedoheptulose 7-phosphate
Step 1 of 1: D-sedoheptulose-7-phosphate isomerase (EC 5.3.1.28). Genes: gmhA (V22_40200, A0A517TEF6)
  2 D-sedoheptulose 7-phosphate = D-glycero-alpha-D-manno-heptose 7-phosphate + D-glycero-beta-D-manno-heptose 7-phosphate [RHEA:27489]

Pathway: D-glycero-D-manno-heptose 7-phosphate biosynthesis (carbohydrate biosynthesis) in Calycomorphotria hydatis.
